L-proline biosynthesis in Aspergillus coremiiformis

Class: Amino-acid biosynthesis. Proteins placed by automatic annotation (unreviewed entries).

Sub-pathway: L-glutamate 5-semialdehyde from L-glutamate
Step 2 of 2: glutamate-5-semialdehyde dehydrogenase (EC 1.2.1.41). Genes: BDV28DRAFT_153121 (A0A5N6YRP5)
  L-glutamate 5-semialdehyde + phosphate + NADP(+) = L-glutamyl 5-phosphate + NADPH + H(+) [RHEA:19541]

Sub-pathway: L-glutamate 5-semialdehyde from L-ornithine
Step 1 of 1: ornithine aminotransferase (EC 2.6.1.13). Genes: BDV28DRAFT_137764 (A0A5N6Z2G2)
  a 2-oxocarboxylate + L-ornithine = L-glutamate 5-semialdehyde + an L-alpha-amino acid [RHEA:13877]

Sub-pathway: L-proline from L-glutamate 5-semialdehyde
Step 1 of 1: pyrroline-5-carboxylate reductase (EC 1.5.1.2). Genes: BDV28DRAFT_131126 (A0A5N6ZBV3)
  L-proline + NADP(+) = (S)-1-pyrroline-5-carboxylate + NADPH + 2 H(+) [RHEA:14109]
